# Glyoxylate and dicarboxylate metabolism - Agrilus planipennis (emerald ash borer)
KEGG pathway apln00630
Organism: Agrilus planipennis (emerald ash borer) (Eukaryotes > Animals > Insects > Coleoptera)
The steps and any description are KEGG's general ones. This genome's genes are matched to them by orthology.
Class: Metabolism > Carbohydrate metabolism

## Photorespiration (module M00532, partly present)
Step 1: D-Ribulose 1,5-bisphosphate => 2-Phosphoglycolate + 3-Phospho-D-glycerate. Reaction R03140. No gene is listed for this step.
Step 2: 2-Phosphoglycolate => Glycolate. 2-Phosphoglycolate + H2O <=> Glycolate + Orthophosphate (R01334, EC 3.1.3.18). Catalysed by phosphoglycolate phosphatase: 112904570, 108745119.
Step 3: Glycolate + Oxygen <=> Glyoxylate + Hydrogen peroxide (R00475, EC 1.1.3.15). Catalysed by (S)-2-hydroxy-acid oxidase: 108736987.
Step 4: Hydrogen peroxide => Oxygen. 2 Hydrogen peroxide <=> Oxygen + 2 H2O (R00009, EC 1.11.1.6). Catalysed by catalase: 108733154, 108733157, 108733158, 108743589, 112906095, Cat (112906097), 112904174, 108733153, 108733155, 108733173, 108733197, 108733940, 108733959, 108733962, 108733964, 108733967, 108733969, 108735154, 108735163.
Step 5: From the product of step 3: Glyoxylate + L-Glutamate => 2-Oxoglutarate + Glycine. Glycine + 2-Oxoglutarate <=> Glyoxylate + L-Glutamate (R00372, EC 2.6.1.44). Catalysed by alanine-glyoxylate transaminase / serine-glyoxylate transaminase / serine-pyruvate transaminase: 108738087, 108738088, 108738078.
- Alternative to step 5: Glyoxylate => Glycine. L-Alanine + Glyoxylate <=> Pyruvate + Glycine (R00369, EC 2.6.1.44). Catalysed by alanine-glyoxylate transaminase / serine-glyoxylate transaminase / serine-pyruvate transaminase: 108738087, 108738088, 108738078.
Step 6: Glycine => L-Serine. 5,10-Methylenetetrahydrofolate + Glycine + H2O <=> Tetrahydrofolate + L-Serine (R00945, EC 2.1.2.1). Catalysed by glycine hydroxymethyltransferase: Shmt (108735925).
Step 7: L-Serine + Glyoxylate <=> Hydroxypyruvate + Glycine (R00588, EC 2.6.1.45). Catalysed by alanine-glyoxylate transaminase / serine-glyoxylate transaminase / serine-pyruvate transaminase: 108738087, 108738088, 108738078.
Step 8: Hydroxypyruvate => D-Glycerate. D-Glycerate + NAD+ <=> Hydroxypyruvate + NADH + H+ (R01388, EC 1.1.1.81). Catalysed by glyoxylate/hydroxypyruvate reductase: 108736029. Alternatively: D-Glycerate + NADP+ <=> Hydroxypyruvate + NADPH + H+ (R01392, EC 1.1.1.79, 1.1.1.81). Catalysed by glyoxylate/hydroxypyruvate reductase: 108736029.
Step 9: D-Glycerate => 3-Phospho-D-glycerate. Reaction R01514. No gene is listed for this step.
Step 10: From the product of step 7: Glycine => Ammonia. Glycine + Tetrahydrofolate + NAD+ <=> 5,10-Methylenetetrahydrofolate + Ammonia + CO2 + NADH + H+ (R01221, EC 1.4.1.27). Catalysed by glycine cleavage system P protein (glycine dehydrogenase): 112906798, 108744977; dihydrolipoyl dehydrogenase: 108734247; glycine cleavage system T protein (aminomethyltransferase): 108735872; glycine cleavage system H protein: 108732442, 108734659.

## Glyoxylate cycle (module M00012, partly present)
Step 1: Acetyl-CoA + Oxaloacetate <=> Citrate. Citrate + CoA <=> Acetyl-CoA + H2O + Oxaloacetate (R00351, EC 2.3.3.1). Catalysed by citrate synthase: kdn (108737743).
Step 2: Citrate <=> cis-Aconitate. Citrate <=> cis-Aconitate + H2O (R01325, EC 4.2.1.3). Catalysed by aconitate hydratase: 108737703.
Step 3: cis-Aconitate <=> Isocitrate. Isocitrate <=> cis-Aconitate + H2O (R01900, EC 4.2.1.3). Catalysed by aconitate hydratase: 108737703.
Step 4: Isocitrate => Glyoxylate. Reaction R00479. No gene is listed for this step.
Step 5: Acetyl-CoA + Glyoxylate => (S)-Malate. Reaction R00472 or R00473 then R10612. No gene is listed for this step.
Step 6: (S)-Malate <=> Oxaloacetate. (S)-Malate + NAD+ <=> Oxaloacetate + NADH + H+ (R00342, EC 1.1.1.37). Catalysed by malate dehydrogenase: 108743830, 108735046, 108740407, 108740408, Mdh1 (108735089); malate dehydrogenase: 108732688, 112905664, 108737990, 108741992, 108744356.

## Further reactions
- Acetyl-CoA => Acetoacetyl-CoA. 2 Acetyl-CoA <=> CoA + Acetoacetyl-CoA (R00238, EC 2.3.1.9). Catalysed by acetyl-CoA C-acetyltransferase: Acat2 (108739932), Acat1 (108741012).
- Propanoyl-CoA => (S)-Methylmalonyl-CoA. ATP + Propanoyl-CoA + HCO3- <=> ADP + Orthophosphate + (S)-Methylmalonyl-CoA (R01859, EC 6.4.1.3). Catalysed by propionyl-CoA carboxylase alpha subunit: 108735140; propionyl-CoA carboxylase beta subunit: 108738708.
- Glycolate <=> Glyoxylate. Glycolate + NADP+ <=> Glyoxylate + NADPH + H+ (R00465, EC 1.1.1.79). Catalysed by glyoxylate/hydroxypyruvate reductase: 108736029.
- L-Glutamate => L-Glutamine. ATP + L-Glutamate + Ammonia <=> ADP + Orthophosphate + L-Glutamine (R00253, EC 6.3.1.2). Catalysed by glutamine synthetase: 108736647, Gs2 (108736781).
- Hydroxypyruvate <=> 2-Hydroxy-3-oxopropanoate (R01394, EC 5.3.1.22). Catalysed by hydroxypyruvate isomerase: 108744144, 108744151.
- D-Glycerate => 2-Phospho-D-glycerate. D-Glycerate + ATP <=> 2-Phospho-D-glycerate + ADP (R08572, EC 2.7.1.165). Catalysed by glycerate 2-kinase: 108736693.
- Acetate => Acetyl-CoA. ATP + Acetate + CoA <=> AMP + Diphosphate + Acetyl-CoA (R00235, EC 6.2.1.1). Catalysed by acetyl-CoA synthetase: AcCoAS (108737550).
- N-Formylderivatives => Formate. L-Formylkynurenine + H2O <=> Formate + L-Kynurenine (R01959, EC 3.5.1.9). Catalysed by arylformamidase: 108743898.

## Modules complete in this genome
- Glycine cleavage system (M00621)
